Menaquinone biosynthesis in Microbulbifer marinus

Class: Quinol/quinone metabolism. Proteins placed by automatic annotation (unreviewed entries).

Sub-pathway: menaquinol from 1,4-dihydroxy-2-naphthoate
Step 2 of 2: demethylmenaquinone methyltransferase (EC 2.1.1.163); 2-methoxy-6-polyprenyl-1,4-benzoquinol methylase (EC 2.1.1.201). Genes: ubiE (SAMN05216562_1996, A0A1H3YUY5)
  a 2-demethylmenaquinol + S-adenosyl-L-methionine = a menaquinol + S-adenosyl-L-homocysteine + H(+) [RHEA:42640]
  a 2-methoxy-6-(all-trans-polyprenyl)benzene-1,4-diol + S-adenosyl-L-methionine = a 5-methoxy-2-methyl-3-(all-trans-polyprenyl)benzene-1,4-diol + S-adenosyl-L-homocysteine + H(+) [RHEA:28286]
